Organism: Roseicyclus elongatus DSM 19469. Proteins placed by automatic annotation (unreviewed entries).

Sub-pathway: dUMP from dCTP (dUTP route)
Step 2 of 2: dUTP diphosphatase (EC 3.6.1.23). Genes: dut (roselon_00393, W8RP90)
  dUTP + H2O = dUMP + diphosphate + H(+) [RHEA:10248]

Pathway: dUMP biosynthesis (pyrimidine metabolism) in Roseicyclus elongatus DSM 19469.
